Organism: Solanum lycopersicum
Source: MapMan bin assignment (PLAZA 5.0)

Genes assigned to this bin (1):
- LOC101254007 (protein EFFECTOR OF TRANSCRIPTION 2)

MapMan bin: RNA biosynthesis > transcriptional regulation > transcription factor (HRT)
Identifier: 15.5.40
Parent bin: RNA biosynthesis > transcriptional regulation
